O-Antigen repeat unit biosynthesis - Brochothrix thermosphacta
KEGG pathway bths00542
Organism: Brochothrix thermosphacta (Prokaryotes > Bacteria > Bacilli > Brochothrix)
Projected from a reference pathway through KEGG orthologs, so not all of it need apply to this organism.
Class: Metabolism > Glycan biosynthesis and metabolism

Genes
* CNY62_06950: undecaprenyl/decaprenyl-phosphate alpha-N-acetylglucosaminyl 1-phosphate transferase [K02851; EC 2.7.8.33, 2.7.8.35]
